Leukotriene B4 biosynthesis in Rynchops niger

Class: Lipid metabolism. Proteins placed by automatic annotation (unreviewed entries).

Member: leukotriene-A4 hydrolase (EC 3.3.2.6). Genes: Lta4h (RYNNIG_R03641, A0A7L1JNF2)
  leukotriene A4 + H2O = leukotriene B4 [RHEA:22324]
